# Pyrimidine metabolism - Nocardia otitidiscaviarum
KEGG pathway nod00240
Organism: Nocardia otitidiscaviarum (Prokaryotes > Bacteria > Actinomycetota > Nocardia)
Genes are placed on KEGG's reference pathway by orthology. The organism may not use every step.
Class: Metabolism > Nucleotide metabolism

[Pyrimidine deoxyribonucleotide biosynthesis, UDP => dTTP (module M00938, complete in this genome)]
1) UDP => dUDP. dUDP + Thioredoxin disulfide + H2O <=> Thioredoxin + UDP (R02018, EC 1.17.4.1). Catalysed by ribonucleoside-diphosphate reductase alpha chain: nrdE (FOH10_22270); ribonucleoside-diphosphate reductase beta chain: nrdF (FOH10_22240).
2) dUDP <=> dUTP. ATP + dUDP <=> ADP + dUTP (R02331, EC 2.7.4.6). Catalysed by nucleoside-diphosphate kinase: FOH10_22865.
3) dUTP => dUMP. dUTP + H2O <=> dUMP + Diphosphate (R02100, EC 3.6.1.23). Catalysed by dUTP diphosphatase: FOH10_18665.
4) dUMP => dTMP. dUMP + 5,10-Methylenetetrahydrofolate <=> Dihydrofolate + dTMP (R02101, EC 2.1.1.45). Catalysed by thymidylate synthase: FOH10_00955.
5) dTMP => dTDP. ATP + dTMP <=> ADP + dTDP (R02094, EC 2.7.4.9). Catalysed by dTMP kinase: FOH10_03660.
6) dTDP <=> dTTP. ATP + dTDP <=> ADP + dTTP (R02093, EC 2.7.4.6). Catalysed by nucleoside-diphosphate kinase: FOH10_22865.

[Pyrimidine ribonucleotide biosynthesis, UMP => UDP/UTP,CDP/CTP (module M00052, complete in this genome)]
1) UMP <=> UDP. ATP + UMP <=> ADP + UDP (R00158, EC 2.7.4.22). Catalysed by uridylate kinase: FOH10_21165.
2) UDP <=> UTP. ATP + UDP <=> ADP + UTP (R00156, EC 2.7.4.6). Catalysed by nucleoside-diphosphate kinase: FOH10_22865.
3) UTP => CTP. ATP + UTP + Ammonia <=> ADP + Orthophosphate + CTP (R00571, EC 6.3.4.2). Catalysed by CTP synthase: FOH10_09855. Alternatively: ATP + UTP + L-Glutamine + H2O <=> ADP + Orthophosphate + CTP + L-Glutamate (R00573, EC 6.3.4.2). Catalysed by CTP synthase: FOH10_09855.
4) CTP <=> CDP. ATP + CDP <=> ADP + CTP (R00570, EC 2.7.4.6). Catalysed by nucleoside-diphosphate kinase: FOH10_22865.

[Deoxyribonucleotide biosynthesis, ADP/GDP/CDP/UDP => dATP/dGTP/dCTP/dUTP (module M00053, complete in this genome)]
1) ADP => dADP. dADP + Thioredoxin disulfide + H2O <=> Thioredoxin + ADP (R02017, EC 1.17.4.1). Catalysed by ribonucleoside-diphosphate reductase alpha chain: nrdE; ribonucleoside-diphosphate reductase beta chain: nrdF.
2) dADP => dATP. ATP + dADP <=> ADP + dATP (R01137, EC 2.7.4.6). Catalysed by nucleoside-diphosphate kinase: FOH10_22865.
3) New starting compound: GDP => dGDP. dGDP + Thioredoxin disulfide + H2O <=> GDP + Thioredoxin (R02019, EC 1.17.4.1). Catalysed by ribonucleoside-diphosphate reductase alpha chain: nrdE; ribonucleoside-diphosphate reductase beta chain: nrdF.
4) dGDP => dGTP. ATP + dGDP <=> ADP + dGTP (R01857, EC 2.7.4.6). Catalysed by nucleoside-diphosphate kinase: FOH10_22865.
5) New starting compound: CDP => dCDP. dCDP + Thioredoxin disulfide + H2O <=> Thioredoxin + CDP (R02024, EC 1.17.4.1). Catalysed by ribonucleoside-diphosphate reductase alpha chain: nrdE; ribonucleoside-diphosphate reductase beta chain: nrdF.
6) dCDP <=> dCTP. ATP + dCDP <=> ADP + dCTP (R02326, EC 2.7.4.6). Catalysed by nucleoside-diphosphate kinase: FOH10_22865.
7) New starting compound: UDP => dUDP. Reaction R02018 (nrdE, nrdF), as in step 1 of module M00938.
8) dUDP <=> dUTP. Reaction R02331 (FOH10_22865), as in step 2 of module M00938.

[De novo pyrimidine biosynthesis, glutamine (+ PRPP) => UMP (module M00051, partly present)]
1) L-Glutamine => Carbamoyl phosphate. 2 ATP + L-Glutamine + HCO3- + H2O <=> 2 ADP + Orthophosphate + L-Glutamate + Carbamoyl phosphate (R00575, EC 6.3.5.5). Catalysed by carbamoyl-phosphate synthase large subunit: carB (FOH10_17260); carbamoyl-phosphate synthase small subunit: carA (FOH10_17265).
2) Carbamoyl phosphate => N-Carbamoyl-L-aspartate. Carbamoyl phosphate + L-Aspartate <=> Orthophosphate + N-Carbamoyl-L-aspartate (R01397, EC 2.1.3.2). Catalysed by aspartate carbamoyltransferase catalytic subunit: FOH10_17280.
3) N-Carbamoyl-L-aspartate <=> (S)-Dihydroorotate. (S)-Dihydroorotate + H2O <=> N-Carbamoyl-L-aspartate (R01993, EC 3.5.2.3). Catalysed by dihydroorotase: FOH10_17275.
4) (S)-Dihydroorotate <=> Orotate. (S)-Dihydroorotate + Quinone <=> Orotate + Hydroquinone (R01868, EC 1.3.5.2). Catalysed by dihydroorotate dehydrogenase: FOH10_13055.
5) Orotate + 5-Phospho-alpha-D-ribose 1-diphosphate <=> Orotidine 5'-phosphate. Orotidine 5'-phosphate + Diphosphate <=> Orotate + 5-Phospho-alpha-D-ribose 1-diphosphate (R01870, EC 2.4.2.10). Catalysed by orotate phosphoribosyltransferase: FOH10_33180.
6) Orotidine 5'-phosphate => UMP. Orotidine 5'-phosphate <=> UMP + CO2 (R00965, EC 4.1.1.23). Catalysed by orotidine-5'-phosphate decarboxylase: pyrF (FOH10_17255).

[Pyrimidine degradation, uracil => beta-alanine, thymine => 3-aminoisobutanoate (module M00046, partly present)]
1) Uracil <=> 5,6-Dihydrouracil. Reaction R00978 or R00977. No gene is listed for this step.
2) 5,6-Dihydrouracil <=> 3-Ureidopropionate. 5,6-Dihydrouracil + H2O <=> 3-Ureidopropionate (R02269, EC 3.5.2.2). Catalysed by dihydropyrimidinase: hydA (FOH10_12280).
3) 3-Ureidopropionate => beta-Alanine. 3-Ureidopropionate + H2O <=> beta-Alanine + CO2 + Ammonia (R00905, EC 3.5.1.6). Catalysed by beta-ureidopropionase: FOH10_12275; beta-ureidopropionase / N-carbamoyl-L-amino-acid hydrolase: FOH10_05390.
4) New starting compound: Thymine <=> (R)-5,6-Dihydrothymine. Reaction R01415 or R11026. No gene is listed for this step.
5) (R)-5,6-Dihydrothymine <=> (R)-3-Ureidoisobutyrate. (R)-5,6-Dihydrothymine + H2O <=> (R)-3-Ureidoisobutyrate (R03055, EC 3.5.2.2). Catalysed by dihydropyrimidinase: hydA.
6) (R)-3-Ureidoisobutyrate => (R)-3-Amino-2-methylpropanoate. (R)-3-Ureidoisobutyrate + H2O <=> (R)-3-Amino-2-methylpropanoate + CO2 + Ammonia (R04666, EC 3.5.1.6). Catalysed by beta-ureidopropionase: FOH10_12275; beta-ureidopropionase / N-carbamoyl-L-amino-acid hydrolase: FOH10_05390.

[Further reactions]
  Uracil => UMP. UMP + Diphosphate <=> Uracil + 5-Phospho-alpha-D-ribose 1-diphosphate (R00966, EC 2.4.2.9). Catalysed by uracil phosphoribosyltransferase: FOH10_25765; pyrimidine operon attenuation protein / uracil phosphoribosyltransferase: pyrR (FOH10_17285).
  UMP => Uridine. UMP + H2O <=> Uridine + Orthophosphate (R00963, EC 3.1.3.5). Catalysed by 5'-nucleotidase: FOH10_33400.
  Uridine <=> Uracil. Uridine + Orthophosphate <=> Uracil + alpha-D-Ribose 1-phosphate (R01876, EC 2.4.2.2). Catalysed by purine/pyrimidine-nucleoside phosphorylase: FOH10_17795.
  dUMP => dUDP. ATP + dUMP <=> ADP + dUDP (R02098, EC 2.7.4.9). Catalysed by dTMP kinase: FOH10_03660.
  dUMP => Deoxyuridine. dUMP + H2O <=> Deoxyuridine + Orthophosphate (R02102, EC 3.1.3.5). Catalysed by 5'-nucleotidase: FOH10_33400.
  Deoxyuridine <=> Uracil. Deoxyuridine + Orthophosphate <=> Uracil + 2-Deoxy-D-ribose 1-phosphate (R02484, EC 2.4.2.4). Catalysed by thymidine phosphorylase: FOH10_25805.
  dTMP => Thymidine. dTMP + H2O <=> Thymidine + Orthophosphate (R01569, EC 3.1.3.5). Catalysed by 5'-nucleotidase: FOH10_33400.
  Thymidine <=> Thymine + 2-Deoxy-D-ribose 1-phosphate. Thymidine + Orthophosphate <=> Thymine + 2-Deoxy-D-ribose 1-phosphate (R01570, EC 2.4.2.2, 2.4.2.4). Catalysed by thymidine phosphorylase: FOH10_25805; purine/pyrimidine-nucleoside phosphorylase: FOH10_17795.
  dTTP => dTMP. dTTP + H2O <=> dTMP + Diphosphate (R11323, EC 3.6.1.9, 3.6.1.-). Catalysed by nucleoside triphosphate diphosphatase: FOH10_01870; nucleoside triphosphate pyrophosphatase: FOH10_25485.
  UTP => UMP. UTP + H2O <=> UMP + Diphosphate (R00662, EC 3.6.1.9, 3.6.1.-). Catalysed by nucleoside triphosphate diphosphatase: FOH10_01870; nucleoside triphosphate pyrophosphatase: FOH10_25485.
  CTP => CMP. CTP + H2O <=> CMP + Diphosphate (R00515, EC 3.6.1.9, 3.6.1.-). Catalysed by nucleoside triphosphate diphosphatase: FOH10_01870; nucleoside triphosphate pyrophosphatase: FOH10_25485.
  Cytosine <=> Cytidine. Cytidine + Orthophosphate <=> Cytosine + alpha-D-Ribose 1-phosphate (R02296, EC 2.4.2.2). Catalysed by purine/pyrimidine-nucleoside phosphorylase: FOH10_17795.
  CMP => Cytidine. CMP + H2O <=> Cytidine + Orthophosphate (R00511, EC 3.1.3.5). Catalysed by 5'-nucleotidase: FOH10_33400.
  CMP <=> CDP. ATP + CMP <=> ADP + CDP (R00512, EC 2.7.4.25). Catalysed by CMP/dCMP kinase: FOH10_09890.
  dCMP => Deoxycytidine. dCMP + H2O <=> Deoxycytidine + Orthophosphate (R01664, EC 3.1.3.5). Catalysed by 5'-nucleotidase: FOH10_33400.
  dCMP <=> dCDP. ATP + dCMP <=> ADP + dCDP (R01665, EC 2.7.4.25). Catalysed by CMP/dCMP kinase: FOH10_09890.
  2'-Deoxy-5-hydroxymethylcytidine-5'-diphosphate => 2'-Deoxy-5-hydroxymethylcytidine-5'-triphosphate. 2'-Deoxy-5-hydroxymethylcytidine-5'-diphosphate + ATP <=> 2'-Deoxy-5-hydroxymethylcytidine-5'-triphosphate + ADP (R00139, EC 2.7.4.6). Catalysed by nucleoside-diphosphate kinase: FOH10_22865.
  Deoxycytidine => Deoxyuridine. Deoxycytidine + H2O <=> Deoxyuridine + Ammonia (R02485, EC 3.5.4.5). Catalysed by cytidine deaminase: FOH10_25810.
  dCTP => dUTP. dCTP + H2O <=> dUTP + Ammonia (R02325, EC 3.5.4.13). Catalysed by dCTP deaminase: FOH10_32995.
  Cytidine => Uridine. Cytidine + H2O <=> Uridine + Ammonia (R01878, EC 3.5.4.5). Catalysed by cytidine deaminase: FOH10_25810.

[Modules complete in this genome]
  Pyrimidine ribonucleotide biosynthesis, UMP => UDP/UTP,CDP/CTP (M00052)
  Deoxyribonucleotide biosynthesis, ADP/GDP/CDP/UDP => dATP/dGTP/dCTP/dUTP (M00053)
  Pyrimidine deoxyribonucleotide biosynthesis, UDP => dTTP (M00938)
